Organism: Parvibaculum lavamentivorans DS-1, genome GCF_000017565.1 (Alphaproteobacteria); 5 of 5 orthologous groups of one pathway present.

- GcvP1, Glycine cleavage system protein P (pyridoxal-binding), N-terminal domain (COG0403; EC 1.4.4.2): PLAV_RS03510 (WP_011995604.1, 448 aa)
  N(6)-[(R)-lipoyl]-L-lysyl-[glycine-cleavage complex H protein] + glycine + H(+) = N(6)-[(R)-S(8)-aminomethyldihydrolipoyl]-L-lysyl-[glycine-cleavage complex H protein] + CO2
- GcvP2, Glycine cleavage system protein P (pyridoxal-binding), C-terminal domain (COG1003; EC 1.4.4.2): PLAV_RS03515 (WP_049767843.1, 523 aa)
  N(6)-[(R)-lipoyl]-L-lysyl-[glycine-cleavage complex H protein] + glycine + H(+) = N(6)-[(R)-S(8)-aminomethyldihydrolipoyl]-L-lysyl-[glycine-cleavage complex H protein] + CO2
- GcvT, Glycine cleavage system protein T (aminomethyltransferase) (COG0404; EC 2.1.2.10): PLAV_RS03500 (WP_011995602.1, 380 aa), PLAV_RS04835 (WP_012109826.1, 433 aa)
  N(6)-[(R)-S(8)-aminomethyldihydrolipoyl]-L-lysyl-[protein] + (6S)-5,6,7,8-tetrahydrofolate = N(6)-[(R)-dihydrolipoyl]-L-lysyl-[protein] + (6R)-5,10-methylene-5,6,7,8-tetrahydrofolate + NH4(+)
- GcvH, Glycine cleavage system protein H (lipoate-binding) (COG0509): PLAV_RS03505 (WP_011995603.1, 125 aa)
- Lpd, Dihydrolipoyl dehydrogenase (COG1249; EC 1.8.1.4): PLAV_RS05575 (WP_012109972.1, 460 aa), PLAV_RS07375 (WP_012110357.1, 463 aa), PLAV_RS15960 (WP_012112067.1, 465 aa), PLAV_RS19575 (WP_011995218.1, 474 aa)
  N(6)-[(R)-dihydrolipoyl]-L-lysyl-[protein] + NAD(+) = N(6)-[(R)-lipoyl]-L-lysyl-[protein] + NADH + H(+)

Pathway or system: Glycine cleavage.
